MapMan bin: Vesicle trafficking > post-Golgi trafficking > vesicle tethering > RAB-GTPase activities > H-class RAB GTPase
Species: Oryza sativa ssp. indica
Database: MapMan bin assignment (PLAZA 5.0)
Identifier: 22.3.4.1.8
Parent bin: Vesicle trafficking > post-Golgi trafficking > vesicle tethering > RAB-GTPase activities

Genes assigned to this bin (1):
- OsR498G0714353000.01
